Glycine, serine and threonine metabolism - Bordetella petrii
KEGG pathway bpt00260
Organism: Bordetella petrii (Prokaryotes > Bacteria > Betaproteobacteria > Bordetella)
Projected from a reference pathway through KEGG orthologs, so not all of it need apply to this organism.
Class: Metabolism > Amino acid metabolism

Serine is derived from 3-phospho-D-glycerate, an intermediate of glycolysis, and glycine is derived from serine. Threonine is an essential amino acid, which animals cannot synthesize. In bacteria and plants, threonine is derived from aspartate.

Threonine biosynthesis, aspartate => homoserine => threonine (module M00018, complete in this genome)
(1) L-Aspartate => 4-Phospho-L-aspartate. ATP + L-Aspartate <=> ADP + 4-Phospho-L-aspartate (R00480, EC 2.7.2.4). Catalysed by aspartate kinase: lysC (Bpet3447).
(2) 4-Phospho-L-aspartate => L-Aspartate 4-semialdehyde. L-Aspartate 4-semialdehyde + Orthophosphate + NADP+ <=> 4-Phospho-L-aspartate + NADPH + H+ (R02291, EC 1.2.1.11). Catalysed by aspartate-semialdehyde dehydrogenase: asd (Bpet2848).
(3) L-Aspartate 4-semialdehyde <=> L-Homoserine. L-Homoserine + NAD+ <=> L-Aspartate 4-semialdehyde + NADH + H+ (R01773, EC 1.1.1.3). Catalysed by homoserine dehydrogenase: hom (Bpet2747). Alternatively: L-Homoserine + NADP+ <=> L-Aspartate 4-semialdehyde + NADPH + H+ (R01775, EC 1.1.1.3). Catalysed by homoserine dehydrogenase: hom.
(4) L-Homoserine => O-Phospho-L-homoserine. ATP + L-Homoserine <=> ADP + O-Phospho-L-homoserine (R01771, EC 2.7.1.39). Catalysed by phosphoserine / homoserine phosphotransferase: Bpet1373; homoserine kinase type II: thrB (Bpet3045).
(5) O-Phospho-L-homoserine => L-Threonine. O-Phospho-L-homoserine + H2O <=> L-Threonine + Orthophosphate (R01466, EC 4.2.3.1). Catalysed by threonine synthase: thrC (Bpet2746).

Ectoine biosynthesis, aspartate => ectoine (module M00033, complete in this genome)
(1) L-Aspartate => 4-Phospho-L-aspartate. Reaction R00480 (lysC), as in step 1 of module M00018.
(2) 4-Phospho-L-aspartate => L-Aspartate 4-semialdehyde. Reaction R02291 (asd), as in step 2 of module M00018.
(3) L-Aspartate 4-semialdehyde => L-2,4-Diaminobutanoate. L-Glutamate + L-Aspartate 4-semialdehyde <=> 2-Oxoglutarate + L-2,4-Diaminobutanoate (R06977, EC 2.6.1.76). Catalysed by diaminobutyrate-2-oxoglutarate transaminase: ectB (Bpet1982).
(4) L-2,4-Diaminobutanoate => N(gamma)-Acetyldiaminobutyrate. L-2,4-Diaminobutanoate + Acetyl-CoA <=> N(gamma)-Acetyldiaminobutyrate + CoA (R06978, EC 2.3.1.178). Catalysed by L-2,4-diaminobutyric acid acetyltransferase: ectA (Bpet1981).
(5) N(gamma)-Acetyldiaminobutyrate => Ectoine. N(gamma)-Acetyldiaminobutyrate <=> H2O + Ectoine (R06979, EC 4.2.1.108). Catalysed by L-ectoine synthase: ectC (Bpet1983).

Serine biosynthesis, glycerate-3P => serine (module M00020, complete in this genome)
(1) 3-Phospho-D-glycerate <=> 3-Phosphonooxypyruvate. 3-Phospho-D-glycerate + NAD+ <=> 3-Phosphonooxypyruvate + NADH + H+ (R01513, EC 1.1.1.95). Catalysed by D-3-phosphoglycerate dehydrogenase / 2-oxoglutarate reductase: serA3 (Bpet0479), serA4 (Bpet3356), serA5 (Bpet3803), serA6 (Bpet3817).
(2) 3-Phosphonooxypyruvate <=> O-Phospho-L-serine. O-Phospho-L-serine + 2-Oxoglutarate <=> 3-Phosphonooxypyruvate + L-Glutamate (R04173, EC 2.6.1.52). Catalysed by phosphoserine aminotransferase: serC (Bpet1884).
(3) O-Phospho-L-serine => L-Serine. O-Phospho-L-serine + H2O <=> L-Serine + Orthophosphate (R00582, EC 3.1.3.3). Catalysed by phosphoserine phosphatase: serB (Bpet1693); phosphoserine / homoserine phosphotransferase: Bpet1373.

Glycine cleavage system (module M00621, complete in this genome)
(1) Glycine + Lipoylprotein <=> [Protein]-S8-aminomethyldihydrolipoyllysine + CO2 (R03425, EC 1.4.4.2). Catalysed by glycine cleavage system P protein (glycine dehydrogenase): gcvP (Bpet4074).
(2) [Protein]-S8-aminomethyldihydrolipoyllysine + Tetrahydrofolate <=> Dihydrolipoylprotein + 5,10-Methylenetetrahydrofolate + Ammonia (R04125, EC 2.1.2.10). Catalysed by glycine cleavage system T protein (aminomethyltransferase): gcvT (Bpet4076).
(3) Dihydrolipoylprotein => Lipoylprotein. Dihydrolipoylprotein + NAD+ <=> Lipoylprotein + NADH + H+ (R03815, EC 1.8.1.4). Catalysed by dihydrolipoyl dehydrogenase: Bpet1515, odhL (Bpet1834), pdhD (Bpet2538), Bpet3017, Bpet3508.
(4) From the substrate of step 2: Glycine + Tetrahydrofolate => Ammonia + 5,10-Methylenetetrahydrofolate. Glycine + Tetrahydrofolate + NAD+ <=> 5,10-Methylenetetrahydrofolate + Ammonia + CO2 + NADH + H+ (R01221, EC 1.4.1.27). Catalysed by glycine cleavage system P protein (glycine dehydrogenase): gcvP; dihydrolipoyl dehydrogenase: Bpet1515, odhL, pdhD, Bpet3017, Bpet3508; glycine cleavage system T protein (aminomethyltransferase): gcvT; glycine cleavage system H protein: gcvH (Bpet4075).

Further reactions
- Glycine <=> L-Serine. 5,10-Methylenetetrahydrofolate + Glycine + H2O <=> Tetrahydrofolate + L-Serine (R00945, EC 2.1.2.1). Catalysed by glycine hydroxymethyltransferase: glyA (Bpet0614).
- L-Serine => Pyruvate. L-Serine <=> Pyruvate + Ammonia (R00220, EC 4.3.1.17, 4.3.1.19). Catalysed by L-serine dehydratase: sdaA (Bpet3120); threonine dehydratase: ilvA (Bpet0465), tdcB (Bpet1612), Bpet4886.
- Ectoine => 5-Hydroxyectoine. Ectoine + 2-Oxoglutarate + Oxygen <=> 5-Hydroxyectoine + Succinate + CO2 (R08050, EC 1.14.11.55). Catalysed by ectoine hydroxylase: Bpet1984.
- L-Threonine <=> Glycine. L-Threonine <=> Glycine + Acetaldehyde (R00751, EC 4.1.2.48). Catalysed by threonine aldolase: ltaE (Bpet1784), Bpet2199.
- Aminoacetone => Methylglyoxal. Aminoacetone + H2O + Oxygen <=> Methylglyoxal + Ammonia + Hydrogen peroxide (R02529, EC 1.4.3.4). Catalysed by monoamine oxidase: Bpet4206.
- Glycine <=> Glyoxylate. Glycine + 2-Oxoglutarate <=> Glyoxylate + L-Glutamate (R00372, EC 2.6.1.44). Catalysed by alanine-glyoxylate transaminase / serine-glyoxylate transaminase / serine-pyruvate transaminase: Bpet4350.
- Glycine => 5-Aminolevulinate. Succinyl-CoA + Glycine <=> 5-Aminolevulinate + CoA + CO2 (R00830, EC 2.3.1.37). Catalysed by 5-aminolevulinate synthase: Bpet1325.
- Glycine <=> L-Allothreonine. L-Allothreonine <=> Glycine + Acetaldehyde (R06171, EC 4.1.2.48). Catalysed by threonine aldolase: ltaE, Bpet2199.
- L-Threonine => 2-Oxobutanoate. L-Threonine <=> 2-Oxobutanoate + Ammonia (R00996, EC 4.3.1.19). Catalysed by threonine dehydratase: ilvA, tdcB, Bpet4886.
- L-Serine <=> Hydroxypyruvate. L-Serine + Pyruvate <=> Hydroxypyruvate + L-Alanine (R00585, EC 2.6.1.51). Catalysed by alanine-glyoxylate transaminase / serine-glyoxylate transaminase / serine-pyruvate transaminase: Bpet4350.
- L-Serine <=> Glycine. L-Serine + Glyoxylate <=> Hydroxypyruvate + Glycine (R00588, EC 2.6.1.45). Catalysed by alanine-glyoxylate transaminase / serine-glyoxylate transaminase / serine-pyruvate transaminase: Bpet4350.
- L-Serine => Phosphatidylserine. CDP-diacylglycerol + L-Serine <=> CMP + Phosphatidylserine (R01800, EC 2.7.8.8). Catalysed by CDP-diacylglycerol---serine O-phosphatidyltransferase: pssA (Bpet1607).
- L-Serine => L-Tryptophan. L-Serine + Indoleglycerol phosphate <=> L-Tryptophan + D-Glyceraldehyde 3-phosphate + H2O (R02722, EC 4.2.1.20). Catalysed by tryptophan synthase alpha chain: trpA (Bpet1738); tryptophan synthase beta chain: trpB (Bpet1737).
- D-Glycerate <=> Hydroxypyruvate. D-Glycerate + NAD+ <=> Hydroxypyruvate + NADH + H+ (R01388, EC 1.1.1.81). Catalysed by glyoxylate/hydroxypyruvate reductase: ycdW1 (Bpet3096), ycdW2 (Bpet4875).
- D-Glycerate <=> Hydroxypyruvate. D-Glycerate + NADP+ <=> Hydroxypyruvate + NADPH + H+ (R01392, EC 1.1.1.79, 1.1.1.81). Catalysed by glyoxylate/hydroxypyruvate reductase: ycdW1, ycdW2.
- D-Glycerate => 2-Phospho-D-glycerate. D-Glycerate + ATP <=> 2-Phospho-D-glycerate + ADP (R08572, EC 2.7.1.165). Catalysed by glycerate 2-kinase: glxK (Bpet0763).
- 2-Phospho-D-glycerate <=> 3-Phospho-D-glycerate (R01518, EC 5.4.2.11). Catalysed by 2,3-bisphosphoglycerate-dependent phosphoglycerate mutase: gpmA (Bpet4694); 2,3-bisphosphoglycerate-dependent phosphoglycerate mutase: gpmB (Bpet3541).

Compounds on the reference map, across all species
CO2; Ammonia; Pyruvate; Glycine; Glyoxylate; L-Aspartate; L-Serine; L-Tryptophan; L-Cysteine; Tetrahydrofolate; 2-Oxobutanoate; Choline; 5,10-Methylenetetrahydrofolate; Hydroxypyruvate; L-Threonine; 3-Phospho-D-glycerate; Sarcosine; D-Glycerate; L-Homoserine; Creatine; 5-Aminolevulinate; L-Aspartate 4-semialdehyde; Methylglyoxal; Betaine aldehyde; Guanidinoacetate; 2-Phospho-D-glycerate; Betaine; D-Serine; 1,3-Diaminopropane; O-Phospho-L-serine; N,N-Dimethylglycine; O-Phospho-L-homoserine; [Protein]-S8-aminomethyldihydrolipoyllysine; Aminoacetone; Lipoylprotein; L-Cystathionine; Phosphatidylserine; Dihydrolipoylprotein; 4-Phospho-L-aspartate; (R)-1-Aminopropan-2-ol; 3-Phosphonooxypyruvate; L-2,4-Diaminobutanoate; L-2-Amino-3-oxobutanoic acid; L-Allothreonine; Ectoine; N(gamma)-Acetyldiaminobutyrate; 5-Hydroxyectoine; N(alpha)-Acetyl-L-2,4-diaminobutyrate

Modules complete in this genome
- Serine biosynthesis, glycerate-3P => serine (M00020)
- Ectoine biosynthesis, aspartate => ectoine (M00033)
- Threonine biosynthesis, aspartate => homoserine => threonine (M00018)
- Glycine cleavage system (M00621)

Related pathways
- Glycolysis / Gluconeogenesis; Citrate cycle (TCA cycle); Purine metabolism; Alanine, aspartate and glutamate metabolism; Cysteine and methionine metabolism; Valine, leucine and isoleucine biosynthesis; Lysine biosynthesis; Arginine and proline metabolism; Cyanoamino acid metabolism; D-Amino acid metabolism; Glycerophospholipid metabolism; Pyruvate metabolism; Glyoxylate and dicarboxylate metabolism; Propanoate metabolism; Methane metabolism; Porphyrin metabolism; Sulfur metabolism
